Protoporphyrin-IX biosynthesis in Ruegeria pomeroyi DSS-3

Class: Porphyrin-containing compound metabolism. Proteins placed by automatic annotation (unreviewed entries).

Sub-pathway: 5-aminolevulinate from glycine
Step 1 of 1: 5-aminolevulinate synthase (EC 2.3.1.37). Genes: hemA-2 (SPOA0194, Q5LL35), hemA-1 (SPO2596, Q5LQ97)
  succinyl-CoA + glycine + H(+) = 5-aminolevulinate + CO2 + CoA [RHEA:12921]

Sub-pathway: coproporphyrinogen-III from 5-aminolevulinate
Step 1 of 4: porphobilinogen synthase (EC 4.2.1.24). Genes: hemB (SPO2076, Q5LRP9)
  2 5-aminolevulinate = porphobilinogen + 2 H2O + H(+) [RHEA:24064]
Step 2 of 4: hydroxymethylbilane synthase (EC 2.5.1.61). Genes: hemC (SPO3649, Q5LMB4)
  4 porphobilinogen + H2O = hydroxymethylbilane + 4 NH4(+) [RHEA:13185]

Sub-pathway: protoporphyrinogen-IX from coproporphyrinogen-III (AdoMet route)
Step 1 of 1: coproporphyrinogen dehydrogenase (EC 1.3.98.3). Genes: hemN (SPO3532, Q5LMN1)
  coproporphyrinogen III + 2 S-adenosyl-L-methionine = protoporphyrinogen IX + 2 5'-deoxyadenosine + 2 L-methionine + 2 CO2 [RHEA:15425]

Sub-pathway: protoporphyrin-IX from protoporphyrinogen-IX
Step 1 of 1. Genes: SPO3893 (Q5LLM9)
  protoporphyrinogen IX + 3 A = protoporphyrin IX + 3 AH2 [RHEA:62000]
